Organism: Pandoraea nosoerga. Proteins placed by automatic annotation (unreviewed entries).

Sub-pathway: UDP-N-acetyl-alpha-D-glucosamine from N-acetyl-alpha-D-glucosamine 1-phosphate
Step 1 of 1: UDP-N-acetylglucosamine diphosphorylase (EC 2.7.7.23); glucosamine-1-phosphate N-acetyltransferase (EC 2.3.1.157). Genes: glmU (PNO31109_00506, A0A5E4S1W0)
  N-acetyl-alpha-D-glucosamine 1-phosphate + UTP + H(+) = UDP-N-acetyl-alpha-D-glucosamine + diphosphate [RHEA:13509]
  alpha-D-glucosamine 1-phosphate + acetyl-CoA = N-acetyl-alpha-D-glucosamine 1-phosphate + CoA + H(+) [RHEA:13725]

Pathway: UDP-N-acetyl-alpha-D-glucosamine biosynthesis (nucleotide-sugar biosynthesis) in Pandoraea nosoerga.
